# Chromatin organisation > nucleosome remodeling > SWI/SNF chromatin remodeling complexes > core modules > component ARP7

Organism: Salvia bowleyana
Source: MapMan bin assignment (PLAZA 5.0)

Genes assigned to this bin (1):
- SalBow3G3015

Identifier: 12.4.1.1.4
Parent bin: Chromatin organisation > nucleosome remodeling > SWI/SNF chromatin remodeling complexes > core modules
